# Glycosphingolipid biosynthesis - ganglio series - Scomber scombrus (Atlantic mackerel)
KEGG pathway ssco00604
Organism: Scomber scombrus (Atlantic mackerel) (Eukaryotes > Animals > Fishes > other Teleostei)
Genes are placed on KEGG's reference pathway by orthology. The organism may not use every step.
Class: Metabolism > Glycan biosynthesis and metabolism

[Glycosphingolipid biosynthesis, ganglio series, LacCer => GT3 (module M00069, complete in this genome)]
Step 1: Lactosylceramide => GM3. CMP-N-acetylneuraminate + Lactosylceramide <=> CMP + GM3 (R05937, EC 2.4.3.9). Catalysed by lactosylceramide alpha-2,3-sialyltransferase (sialyltransferase 9): st3gal5 (133985851).
Step 2: GM3 => GD3. CMP-N-acetylneuraminate + GM3 <=> CMP + GD3 (R05940, EC 2.4.3.8). Catalysed by alpha-N-acetylneuraminate alpha-2,8-sialyltransferase (sialyltransferase 8A): st8sia1 (134004609).
Step 3: GD3 => GT3. CMP-N-acetylneuraminate + GD3 <=> CMP + GT3 (R05947, EC 2.4.3.8). Catalysed by alpha-N-acetyl-neuraminate alpha-2,8-sialyltransferase (sialyltransferase 8E): st8sia5 (133995365); alpha-N-acetylneuraminate alpha-2,8-sialyltransferase (sialyltransferase 8A): st8sia1.

[Further reactions]
- Lactosylceramide => GA2. UDP-N-acetyl-D-galactosamine + Lactosylceramide <=> UDP + GA2 (R05938, EC 2.4.1.92). Catalysed by (N-Acetylneuraminyl)-galactosylglucosylceramide N-acetylgalactosaminyltransferase: b4galnt1b (133977989), b4galnt1a (133987343).
- GA2 => Asialo-GM1. UDP-D-galactose + GA2 <=> UDP + Asialo-GM1 (R05956, EC 2.4.1.62). Catalysed by ganglioside galactosyltransferase: b3galt4 (133988175).
- Asialo-GM1 => GM1b. CMP-N-acetylneuraminate + Asialo-GM1 <=> CMP + GM1b (R05957, EC 2.4.3.2). Catalysed by beta-galactoside alpha-2,3-sialyltransferase (sialyltransferase 4A): 133997076; beta-galactoside alpha-2,3-sialyltransferase (sialyltransferase 4B): st3gal2 (133982529).
- GM1b => GD1c. CMP-N-acetylneuraminate + GM1b <=> CMP + GD1c (R05958). Catalysed by alpha-N-acetyl-neuraminate alpha-2,8-sialyltransferase (sialyltransferase 8E): st8sia5.
- GM1b => GD1a. CMP-N-acetylneuraminate + GM1b <=> CMP + GD1a (R05959, EC 2.4.3.7). Catalysed by N-acetylgalactosaminide alpha-2,6-sialyltransferase (sialyltransferase 7C): st6galnac3 (133990741); N-acetylgalactosaminide alpha-2,6-sialyltransferase (sialyltransferase 7D): st6galnac4 (133994897); N-acetylgalactosaminide alpha-2,6-sialyltransferase (sialyltransferase 7E): st6galnac5b (133984792), st6galnac5a (133990060); N-acetylgalactosaminide alpha-2,6-sialyltransferase (sialyltransferase 7F): st6galnac6 (133994846).
- GM3 => GM2. UDP-N-acetyl-D-galactosamine + GM3 <=> UDP + GM2 (R05939, EC 2.4.1.92). Catalysed by (N-Acetylneuraminyl)-galactosylglucosylceramide N-acetylgalactosaminyltransferase: b4galnt1b, b4galnt1a.
- GM2 => GM1. UDP-D-galactose + GM2 <=> UDP + GM1 (R05941, EC 2.4.1.62). Catalysed by ganglioside galactosyltransferase: b3galt4.
- GM1 => GD1a. CMP-N-acetylneuraminate + GM1 <=> CMP + GD1a (R05942, EC 2.4.3.2). Catalysed by beta-galactoside alpha-2,3-sialyltransferase (sialyltransferase 4A): 133997076; beta-galactoside alpha-2,3-sialyltransferase (sialyltransferase 4B): st3gal2.
- GD1a => GT1a. CMP-N-acetylneuraminate + GD1a <=> CMP + GT1a (R05943, EC 2.4.3.-). Catalysed by alpha-N-acetyl-neuraminate alpha-2,8-sialyltransferase (sialyltransferase 8E): st8sia5.
- GD1a => GT1aalpha. CMP-N-acetylneuraminate + GD1a <=> CMP + GT1aalpha (R05945). Catalysed by N-acetylgalactosaminide alpha-2,6-sialyltransferase (sialyltransferase 7F): st6galnac6.
- GM1 => GM2. GM1 + H2O <=> GM2 + D-Galactose (R06010, EC 3.2.1.23). Catalysed by beta-galactosidase: glb1 (133990317).
- GM2 => GM3. GM2 + H2O <=> GM3 + N-Acetyl-D-galactosamine (R06004, EC 3.2.1.52). Catalysed by hexosaminidase: hexa (133981703), hexb (133994893).
- GD3 => GD2. UDP-N-acetyl-D-galactosamine + GD3 <=> UDP + GD2 (R05946, EC 2.4.1.92). Catalysed by (N-Acetylneuraminyl)-galactosylglucosylceramide N-acetylgalactosaminyltransferase: b4galnt1b, b4galnt1a.
- GD2 => GD1b. UDP-D-galactose + GD2 <=> UDP + GD1b (R05948, EC 2.4.1.62). Catalysed by ganglioside galactosyltransferase: b3galt4.
- GD1b => GT1b. CMP-N-acetylneuraminate + GD1b <=> CMP + GT1b (R05949, EC 2.4.3.2). Catalysed by beta-galactoside alpha-2,3-sialyltransferase (sialyltransferase 4A): 133997076; beta-galactoside alpha-2,3-sialyltransferase (sialyltransferase 4B): st3gal2.
- GT1b => GQ1b. CMP-N-acetylneuraminate + GT1b <=> CMP + GQ1b (R05950, EC 2.4.99.-). Catalysed by alpha-N-acetyl-neuraminate alpha-2,8-sialyltransferase (sialyltransferase 8E): st8sia5.
- GT1b => GQ1balpha. CMP-N-acetylneuraminate + GT1b <=> CMP + GQ1balpha (R05951). Catalysed by N-acetylgalactosaminide alpha-2,6-sialyltransferase (sialyltransferase 7F): st6galnac6.
- GT3 => GT2. UDP-N-acetyl-D-galactosamine + GT3 <=> UDP + GT2 (R05952, EC 2.4.1.92). Catalysed by (N-Acetylneuraminyl)-galactosylglucosylceramide N-acetylgalactosaminyltransferase: b4galnt1b, b4galnt1a.
- GT2 => GT1c. UDP-D-galactose + GT2 <=> UDP + GT1c (R05953, EC 2.4.1.62). Catalysed by ganglioside galactosyltransferase: b3galt4.

[Other genes on the map]
- slc33a1 (133980768): MFS transporter, PAT family, solute carrier family 33 (acetyl-CoA transportor), member 1 [K03372; EC 2.3.1.-]

[Modules complete in this genome]
- Glycosphingolipid biosynthesis, ganglio series, LacCer => GT3 (M00069)
